Molybdopterin biosynthesis in Streptomyces antioxidans

Class: Cofactor biosynthesis. Proteins placed by automatic annotation (unreviewed entries).

Member: molybdopterin molybdotransferase (EC 2.10.1.1). Genes: VT50_0208055 (A0A1V4D9B4), VT50_0202330 (A0A1V4DD66)
  adenylyl-molybdopterin + molybdate = Mo-molybdopterin + AMP + H(+) [RHEA:35047]
Member: GTP 3',8-cyclase (EC 4.1.99.22). Genes: moaA (VT50_0202415, A0A1V4DCM1)
  GTP + AH2 + S-adenosyl-L-methionine = (8S)-3',8-cyclo-7,8-dihydroguanosine 5'-triphosphate + 5'-deoxyadenosine + L-methionine + A + H(+) [RHEA:49576]
Member: cyclic pyranopterin monophosphate synthase (EC 4.6.1.17). Genes: moaC (VT50_0202335, A0A1V4DCI9)
  (8S)-3',8-cyclo-7,8-dihydroguanosine 5'-triphosphate = cyclic pyranopterin phosphate + diphosphate [RHEA:49580]
Other members. Genes: VT50_0202340 (A0A1V4DCJ5)
